7,8-dihydroneopterin triphosphate biosynthesis in Prosthecobacter vanneervenii

Class: Cofactor biosynthesis. Proteins placed by automatic annotation (unreviewed entries).

Sub-pathway: 7,8-dihydroneopterin triphosphate from GTP
Step 1 of 1: GTP cyclohydrolase I (EC 3.5.4.16). Genes: folE2 (HNQ65_004547, A0A7W8DM11)
  GTP + H2O = 7,8-dihydroneopterin 3'-triphosphate + formate + H(+) [RHEA:17473]
